ADP-L-glycero-beta-D-manno-heptose biosynthesis in Pseudomonas orientalis

Class: Nucleotide-sugar biosynthesis. Proteins placed by automatic annotation (unreviewed entries).

Sub-pathway: ADP-L-glycero-beta-D-manno-heptose from D-glycero-beta-D-manno-heptose 7-phosphate
Step 1 of 4: D-glycero-beta-D-manno-heptose-7-phosphate kinase (EC 2.7.1.167); D-glycero-beta-D-manno-heptose 1-phosphate adenylyltransferase (EC 2.7.7.70). Genes: hldE (SAMN04490197_4292, A0A0R2ZVH5)
  D-glycero-beta-D-manno-heptose 7-phosphate + ATP = D-glycero-beta-D-manno-heptose 1,7-bisphosphate + ADP + H(+) [RHEA:27473]
  D-glycero-beta-D-manno-heptose 1-phosphate + ATP + H(+) = ADP-D-glycero-beta-D-manno-heptose + diphosphate [RHEA:27465]
